One subsystem of EMBL GEMs Caminibacter mediatlanticus TB 2, a genome-scale metabolic model of Caminibacter mediatlanticus TB 2: 12 reactions and 13 genes.
The model file names no subsystems; reactions are grouped by the subsystem or pathway that their identifiers have in BiGG, VMH, KEGG or MetaCyc, so a group may be only a fragment of its pathway.

1. Aspartate kinase, EC 2.7.2.4
   L-Aspartate + ATP <-> 4-Phospho-L-aspartate + ADP  (cytosol)
   Genes: WP_007474201.1

2. Aspartate-semialdehyde dehydrogenase, EC 1.2.1.11
   L-Aspartate 4-semialdehyde + Nicotinamide adenine dinucleotide phosphate + Phosphate <-> 4-Phospho-L-aspartate + H+ + Nicotinamide adenine dinucleotide phosphate - reduced  (cytosol)
   Genes: WP_007472841.1

3. Homoserine dehydrogenase (NADPH), EC 1.1.1.3
   L-Homoserine + Nicotinamide adenine dinucleotide phosphate <-> L-Aspartate 4-semialdehyde + H+ + Nicotinamide adenine dinucleotide phosphate - reduced  (cytosol)
   Genes: WP_007475110.1

4. Dihydrodipicolinate synthase
   L-Aspartate 4-semialdehyde + Pyruvate -> 2,3-Dihydrodipicolinate + H+ + 2 H2O  (cytosol)
   Genes: WP_007474399.1

5. Dihydrodipicolinate reductase (NADPH), EC 1.3.1.26
   2,3-Dihydrodipicolinate + H+ + Nicotinamide adenine dinucleotide phosphate - reduced -> Nicotinamide adenine dinucleotide phosphate + 2,3,4,5-Tetrahydrodipicolinate  (cytosol)
   Genes: WP_007473655.1

6. Tetrahydrodipicolinate succinylase, EC 2.3.1.117
   H2O + Succinyl-CoA + 2,3,4,5-Tetrahydrodipicolinate -> Coenzyme A + N-Succinyl-2-L-amino-6-oxoheptanedioate  (cytosol)
   Genes: WP_007474672.1

7. Succinyldiaminopimelate transaminase, EC 2.6.1.17
   2-Oxoglutarate + N-Succinyl-LL-2,6-diaminoheptanedioate <-> L-Glutamate + N-Succinyl-2-L-amino-6-oxoheptanedioate  (cytosol)
   Genes: WP_007472961.1

8. Homoserine kinase, EC 2.7.1.39
   ATP + L-Homoserine -> ADP + H+ + O-Phospho-L-homoserine  (cytosol)
   Genes: WP_007473709.1

9. Threonine synthase, EC 4.2.3.1
   H2O + O-Phospho-L-homoserine -> Phosphate + L-Threonine  (cytosol)
   Genes: WP_007473800.1

10. Succinyl-diaminopimelate desuccinylase, EC 3.5.1.18
   H2O + N-Succinyl-LL-2,6-diaminoheptanedioate -> LL-2,6-Diaminoheptanedioate + Succinate  (cytosol)
   Genes: WP_007475418.1

11. Diaminopimelate epimerase, EC 5.1.1.7
   LL-2,6-Diaminoheptanedioate <-> Meso-2,6-Diaminoheptanedioate  (cytosol)
   Genes: WP_007474515.1

12. Diaminopimelate decarboxylase, EC 4.1.1.20
   Meso-2,6-Diaminoheptanedioate + H+ -> CO2 + L-Lysine  (cytosol)
   Genes: WP_007474124.1 or WP_007475367.1

Subsystem: Threonine and Lysine Metabolism